Clusters of the STRING functional association network
Organism: Lactuca sativa

Mostly uncharacterized, incl. F-box only protein 31/39, and TAP C-terminal (TAP-C) domain: LSAT_2X44840, LSAT_2X126000, LSAT_4X34441, LSAT_2X84821, LSAT_8X152601, LSAT_5X1800, LSAT_6X112181, LSAT_6X36240, LSAT_2X133260, LSAT_1X35101, LSAT_8X130581
Mixed, incl. F-box only protein 31/39, and Molecular chaperone regulator BAG: LSAT_2X44840, LSAT_4X34441, LSAT_2X84821, LSAT_6X36240, LSAT_2X133260, LSAT_1X35101
Mixed, incl. Regulation of respiratory gaseous exchange, and Cell junction assembly: LSAT_6X37181, LSAT_7X41401, LSAT_1X65560, LSAT_4X38100, LSAT_6X103341, LSAT_1X60240, LSAT_7X5801, LSAT_3X90041, LSAT_7X84280, LSAT_4X160401, LSAT_9X54180
Mixed, incl. Regulation of respiratory gaseous exchange, and PORR family: LSAT_7X41401, LSAT_4X38100, LSAT_6X103341, LSAT_1X60240, LSAT_3X90041, LSAT_9X54180
Mixed, incl. Pseudouridine synthase, catalytic domain superfamily, and Alpha/beta knot methyltransferases: LSAT_2X77400, LSAT_8X73061, LSAT_1X128660, LSAT_4X16241, LSAT_7X80981, LSAT_9X113380, LSAT_5X80461, LSAT_7X74540, LSAT_6X67000, LSAT_8X83061, LSAT_4X14320, LSAT_2X113761, LSAT_5X144900, LSAT_1X68301, LSAT_6X33001, LSAT_5X34261, LSAT_9X30741, LSAT_9X120240, LSAT_9X123041, LSAT_5X175180, LSAT_8X20021, LSAT_1X5920, LSAT_1X32681, LSAT_8X81801, LSAT_1X128800, LSAT_3X64121, LSAT_3X25521, LSAT_9X111301, LSAT_7X69720, LSAT_2X109441, LSAT_1X17201, LSAT_6X115841, LSAT_6X11100, LSAT_1X39980, LSAT_7X92641, LSAT_4X142441, LSAT_5X134821, LSAT_5X25621, LSAT_6X64520, LSAT_4X2821, LSAT_8X3640, LSAT_3X86620, LSAT_5X178620, LSAT_1X122000, LSAT_5X123501, LSAT_5X37760, LSAT_3X115920, LSAT_6X95820, LSAT_4X170180, LSAT_1X109441
Mixed, incl. GTP binding domain, and Enzyme-directed rRNA pseudouridine synthesis: LSAT_2X77400, LSAT_8X73061, LSAT_1X128660, LSAT_4X16241, LSAT_7X74540, LSAT_6X67000, LSAT_8X83061, LSAT_2X113761, LSAT_5X144900, LSAT_1X68301, LSAT_6X33001, LSAT_9X30741, LSAT_9X123041, LSAT_5X175180, LSAT_8X20021, LSAT_1X32681, LSAT_8X81801, LSAT_1X128800, LSAT_9X111301, LSAT_7X69720, LSAT_6X115841, LSAT_6X11100, LSAT_7X92641, LSAT_4X142441, LSAT_5X134821, LSAT_5X25621, LSAT_6X64520, LSAT_4X2821, LSAT_3X86620, LSAT_1X122000, LSAT_5X123501, LSAT_5X37760, LSAT_3X115920, LSAT_6X95820, LSAT_4X170180
Mixed, incl. RRM in Demeter, and Casparian strip membrane protein/CASP-like protein: LSAT_6X81580, LSAT_5X50201, LSAT_9X29500, LSAT_9X120460, LSAT_1X97880, LSAT_9X74300, LSAT_8X125440, LSAT_6X95000, LSAT_9X79861, LSAT_8X7520, LSAT_1X108360, LSAT_5X178501, LSAT_6X90640, LSAT_5X50820
Mixed, incl. Enzyme-directed rRNA pseudouridine synthesis, and SpoU rRNA Methylase family: LSAT_8X73061, LSAT_1X128660, LSAT_4X16241, LSAT_7X74540, LSAT_6X67000, LSAT_2X113761, LSAT_5X144900, LSAT_6X33001, LSAT_9X30741, LSAT_9X123041, LSAT_5X175180, LSAT_8X20021, LSAT_1X32681, LSAT_1X128800, LSAT_9X111301, LSAT_7X69720, LSAT_6X115841, LSAT_6X11100, LSAT_4X142441, LSAT_5X134821, LSAT_5X25621, LSAT_6X64520, LSAT_4X2821, LSAT_3X86620, LSAT_1X122000, LSAT_5X37760, LSAT_4X170180
Mixed, incl. RRM in Demeter, and Dirigent protein: LSAT_6X81580, LSAT_5X50201, LSAT_9X29500, LSAT_8X125440, LSAT_9X79861, LSAT_1X108360, LSAT_5X178501, LSAT_6X90640
Mixed, incl. Enzyme-directed rRNA pseudouridine synthesis, and SpoU rRNA Methylase family: LSAT_8X73061, LSAT_1X128660, LSAT_7X74540, LSAT_6X67000, LSAT_2X113761, LSAT_6X33001, LSAT_9X30741, LSAT_9X123041, LSAT_5X175180, LSAT_8X20021, LSAT_1X32681, LSAT_1X128800, LSAT_9X111301, LSAT_6X11100, LSAT_4X142441, LSAT_5X25621, LSAT_6X64520, LSAT_4X2821, LSAT_3X86620, LSAT_1X122000, LSAT_5X37760, LSAT_4X170180
Mixed, incl. Exine, and Casparian strip membrane protein: LSAT_3X41180, LSAT_6X11160, LSAT_2X68121, LSAT_7X106941, LSAT_7X99420
Mostly uncharacterized, incl. Uncharacterized protein At1g76660-like, and BURP domain-containing protein: LSAT_3X681, LSAT_8X122001, LSAT_1X48980, LSAT_1X68160, LSAT_7X57521, LSAT_4X67660, LSAT_4X46821, LSAT_3X110380, LSAT_4X106001, LSAT_2X89180, LSAT_9X45700, LSAT_1X116821, LSAT_1X59360, LSAT_9X97701, LSAT_8X30420, LSAT_5X301, LSAT_3X67400, LSAT_3X103081, LSAT_3X137720, LSAT_8X9800, LSAT_7X68761, LSAT_8X133340, LSAT_8X127220, LSAT_8X3720, LSAT_5X36381, LSAT_7X96060, LSAT_8X149100, LSAT_6X86440, LSAT_4X139381, LSAT_6X5500, LSAT_4X145681, LSAT_3X135740, LSAT_4X65660
Mixed, incl. AIR12, DOMON domain, and Domain of unknown function DUF632: LSAT_3X681, LSAT_8X122001, LSAT_4X67660, LSAT_9X97701, LSAT_8X30420, LSAT_5X301, LSAT_3X103081, LSAT_3X137720, LSAT_8X9800, LSAT_7X68761, LSAT_8X133340, LSAT_8X127220, LSAT_8X3720, LSAT_7X96060, LSAT_8X149100, LSAT_4X139381, LSAT_6X5500, LSAT_4X145681, LSAT_4X65660
Mostly uncharacterized, incl. GPI-anchored protein At5g19230-like, and Uncharacterized protein At1g76660-like: LSAT_4X67660, LSAT_8X30420, LSAT_3X103081, LSAT_8X9800, LSAT_7X68761, LSAT_8X133340, LSAT_8X127220, LSAT_8X3720, LSAT_4X139381, LSAT_6X5500, LSAT_4X145681, LSAT_4X65660
Mixed, incl. Filament-like plant protein, and Domain of unknown function DUF632: LSAT_4X67660, LSAT_8X30420, LSAT_3X103081, LSAT_8X127220, LSAT_8X3720, LSAT_4X145681, LSAT_4X65660
Mixed, incl. SpoU rRNA Methylase family, and Taxilin family: LSAT_7X74540, LSAT_6X67000, LSAT_2X113761, LSAT_6X33001, LSAT_9X30741, LSAT_9X123041, LSAT_5X175180, LSAT_8X20021, LSAT_1X128800, LSAT_6X11100, LSAT_4X142441, LSAT_6X64520, LSAT_4X2821, LSAT_3X86620, LSAT_5X37760, LSAT_4X170180
Mixed, incl. GPI-anchored protein At5g19230-like, and Uncharacterized protein At1g76660-like: LSAT_8X9800, LSAT_7X68761, LSAT_8X133340, LSAT_4X139381, LSAT_6X5500
Mixed, incl. Receptor-like protein kinase FERONIA-like, and Domain of unknown function DUF630: LSAT_3X681, LSAT_8X122001, LSAT_5X301, LSAT_3X137720, LSAT_8X149100
Mixed, incl. BURP domain-containing protein, and SHI protein family: LSAT_1X48980, LSAT_1X68160, LSAT_7X57521, LSAT_3X110380, LSAT_2X89180, LSAT_9X45700, LSAT_1X116821, LSAT_1X59360, LSAT_3X67400, LSAT_3X135740
Mixed, incl. SHI protein family, and Phospholipase A1-II: LSAT_7X57521, LSAT_3X110380, LSAT_2X89180, LSAT_9X45700, LSAT_1X116821
Mixed, incl. GTP-binding protein, ribosome biogenesis, YsxC, and SpoU rRNA Methylase family: LSAT_6X33001, LSAT_9X30741, LSAT_9X123041, LSAT_8X20021, LSAT_6X11100, LSAT_4X142441, LSAT_6X64520, LSAT_4X2821, LSAT_3X86620, LSAT_5X37760
Mixed, incl. UcrQ family, and CASP-like protein 5: LSAT_8X98901, LSAT_9X63220, LSAT_6X11060, LSAT_4X90940, LSAT_8X75541
Mixed, incl. Negative regulation of ribosome biogenesis, and GTP-binding protein, ribosome biogenesis, YsxC: LSAT_9X30741, LSAT_6X11100, LSAT_4X142441, LSAT_4X2821, LSAT_5X37760
Mixed, incl. Gibberellin regulated protein, and Protein of unknown function DUF620: LSAT_8X55660, LSAT_8X66301, LSAT_8X66741, LSAT_7X82221, LSAT_2X33220, LSAT_4X174821, LSAT_6X30560, LSAT_8X30920, LSAT_5X142720, LSAT_6X49780, LSAT_1X23380, LSAT_1X23241, LSAT_0X15241, LSAT_9X90500, LSAT_4X129301, LSAT_3X78320, LSAT_8X45480, LSAT_9X96220, LSAT_9X63061, LSAT_6X35861, LSAT_9X19600, LSAT_9X29700, LSAT_3X56281, LSAT_4X74180, LSAT_9X112021, LSAT_3X78560, LSAT_7X91480, LSAT_4X162220, LSAT_4X162200, LSAT_4X25301, LSAT_6X117341, LSAT_3X95661, LSAT_2X117700, LSAT_1X42141, LSAT_1X2600, LSAT_5X135541, LSAT_1X93020, LSAT_1X92980, LSAT_9X104921, LSAT_4X98501, LSAT_8X88680, LSAT_8X155220, LSAT_2X120101, LSAT_1X2081, LSAT_1X2061, LSAT_7X85980, LSAT_1X9861, LSAT_8X8941, LSAT_8X127800, LSAT_2X130841, LSAT_9X109660, LSAT_2X84540, LSAT_9X54581, LSAT_2X96420, LSAT_2X121120, LSAT_4X68780, LSAT_2X49781, LSAT_5X86680, LSAT_5X113681, LSAT_7X98740
Mixed, incl. Gibberellin regulated protein, and Protein of unknown function DUF620: LSAT_8X55660, LSAT_8X66301, LSAT_8X66741, LSAT_7X82221, LSAT_2X33220, LSAT_4X174821, LSAT_6X30560, LSAT_8X30920, LSAT_5X142720, LSAT_6X49780, LSAT_1X23380, LSAT_1X23241, LSAT_0X15241, LSAT_9X90500, LSAT_4X129301, LSAT_3X78320, LSAT_9X96220, LSAT_9X63061, LSAT_6X35861, LSAT_9X19600, LSAT_9X29700, LSAT_3X56281, LSAT_4X74180, LSAT_9X112021, LSAT_7X91480, LSAT_4X162220, LSAT_4X162200, LSAT_6X117341, LSAT_3X95661, LSAT_2X117700, LSAT_1X42141, LSAT_1X2600, LSAT_5X135541, LSAT_1X93020, LSAT_1X92980, LSAT_9X104921, LSAT_4X98501, LSAT_8X88680, LSAT_8X155220, LSAT_2X120101, LSAT_1X2061, LSAT_7X85980, LSAT_1X9861, LSAT_8X8941, LSAT_2X130841, LSAT_9X109660, LSAT_2X84540, LSAT_9X54581, LSAT_2X121120, LSAT_4X68780, LSAT_2X49781, LSAT_5X86680, LSAT_5X113681, LSAT_7X98740
Mixed, incl. Gibberellin regulated protein, and Protein of unknown function DUF620: LSAT_8X55660, LSAT_8X66301, LSAT_8X66741, LSAT_7X82221, LSAT_2X33220, LSAT_6X30560, LSAT_8X30920, LSAT_5X142720, LSAT_6X49780, LSAT_1X23380, LSAT_1X23241, LSAT_0X15241, LSAT_9X90500, LSAT_4X129301, LSAT_3X78320, LSAT_9X96220, LSAT_9X63061, LSAT_6X35861, LSAT_9X19600, LSAT_9X29700, LSAT_3X56281, LSAT_9X112021, LSAT_7X91480, LSAT_4X162220, LSAT_4X162200, LSAT_3X95661, LSAT_2X117700, LSAT_1X42141, LSAT_1X2600, LSAT_5X135541, LSAT_1X93020, LSAT_1X92980, LSAT_9X104921, LSAT_4X98501, LSAT_8X88680, LSAT_8X155220, LSAT_2X120101, LSAT_1X2061, LSAT_7X85980, LSAT_1X9861, LSAT_2X130841, LSAT_9X54581, LSAT_2X121120, LSAT_4X68780, LSAT_2X49781, LSAT_5X86680, LSAT_5X113681, LSAT_7X98740
Mixed, incl. Protein of unknown function DUF620, and Gibberellin regulated protein: LSAT_8X66301, LSAT_7X82221, LSAT_2X33220, LSAT_6X30560, LSAT_8X30920, LSAT_5X142720, LSAT_6X49780, LSAT_1X23380, LSAT_1X23241, LSAT_0X15241, LSAT_9X90500, LSAT_4X129301, LSAT_3X78320, LSAT_9X96220, LSAT_9X63061, LSAT_6X35861, LSAT_9X19600, LSAT_3X56281, LSAT_9X112021, LSAT_7X91480, LSAT_4X162220, LSAT_4X162200, LSAT_3X95661, LSAT_2X117700, LSAT_1X42141, LSAT_1X2600, LSAT_5X135541, LSAT_1X92980, LSAT_9X104921, LSAT_4X98501, LSAT_8X88680, LSAT_8X155220, LSAT_2X120101, LSAT_1X2061, LSAT_7X85980, LSAT_1X9861, LSAT_2X130841, LSAT_9X54581, LSAT_2X121120, LSAT_4X68780, LSAT_2X49781, LSAT_5X86680, LSAT_5X113681
Mixed, incl. Protein of unknown function DUF620, and Gibberellin regulated protein: LSAT_8X66301, LSAT_7X82221, LSAT_2X33220, LSAT_6X30560, LSAT_8X30920, LSAT_5X142720, LSAT_6X49780, LSAT_1X23380, LSAT_1X23241, LSAT_0X15241, LSAT_4X129301, LSAT_9X96220, LSAT_9X63061, LSAT_6X35861, LSAT_9X19600, LSAT_3X56281, LSAT_9X112021, LSAT_7X91480, LSAT_4X162200, LSAT_3X95661, LSAT_2X117700, LSAT_1X42141, LSAT_5X135541, LSAT_1X92980, LSAT_9X104921, LSAT_4X98501, LSAT_8X88680, LSAT_8X155220, LSAT_2X120101, LSAT_1X2061, LSAT_7X85980, LSAT_1X9861, LSAT_2X130841, LSAT_9X54581, LSAT_2X121120, LSAT_4X68780, LSAT_2X49781, LSAT_5X86680
Mixed, incl. Protein of unknown function DUF620, and Gibberellin regulated protein: LSAT_8X66301, LSAT_7X82221, LSAT_2X33220, LSAT_6X30560, LSAT_5X142720, LSAT_6X49780, LSAT_4X129301, LSAT_9X96220, LSAT_9X63061, LSAT_6X35861, LSAT_9X19600, LSAT_3X56281, LSAT_9X112021, LSAT_7X91480, LSAT_3X95661, LSAT_2X117700, LSAT_1X42141, LSAT_9X104921, LSAT_4X98501, LSAT_8X88680, LSAT_8X155220, LSAT_2X120101, LSAT_7X85980, LSAT_1X9861, LSAT_2X130841, LSAT_9X54581, LSAT_2X121120, LSAT_4X68780, LSAT_2X49781
Mixed, incl. Protein of unknown function DUF620, and Gibberellin regulated protein: LSAT_8X66301, LSAT_7X82221, LSAT_2X33220, LSAT_6X30560, LSAT_5X142720, LSAT_4X129301, LSAT_9X96220, LSAT_9X63061, LSAT_6X35861, LSAT_3X56281, LSAT_9X112021, LSAT_7X91480, LSAT_2X117700, LSAT_1X42141, LSAT_9X104921, LSAT_4X98501, LSAT_8X155220, LSAT_2X120101, LSAT_7X85980, LSAT_1X9861, LSAT_9X54581, LSAT_4X68780, LSAT_2X49781
Mostly uncharacterized, incl. Protein of unknown function DUF620, and Adenylosuccinate synthetase: LSAT_8X66301, LSAT_2X33220, LSAT_6X30560, LSAT_5X142720, LSAT_9X96220, LSAT_9X63061, LSAT_6X35861, LSAT_3X56281, LSAT_9X112021, LSAT_7X91480, LSAT_2X117700, LSAT_1X42141, LSAT_8X155220, LSAT_7X85980, LSAT_9X54581, LSAT_4X68780, LSAT_2X49781
Mostly uncharacterized, incl. Adenylosuccinate synthetase, and Protein phosphatase 2C: LSAT_8X66301, LSAT_2X33220, LSAT_6X30560, LSAT_5X142720, LSAT_9X96220, LSAT_6X35861, LSAT_9X112021, LSAT_7X91480, LSAT_1X42141, LSAT_8X155220, LSAT_7X85980
Mixed, incl. Adenylosuccinate synthetase, and Protein SOSEKI: LSAT_8X66301, LSAT_2X33220, LSAT_6X30560, LSAT_5X142720, LSAT_6X35861
Mixed, incl. At4g28100-like, and Protein of unknown function DUF620: LSAT_9X63061, LSAT_3X56281, LSAT_9X54581, LSAT_4X68780, LSAT_2X49781
Mixed, incl. Protein of unknown function DUF620, and Purine permease, plant: LSAT_7X82221, LSAT_4X129301, LSAT_9X104921, LSAT_4X98501, LSAT_2X120101, LSAT_1X9861
Mixed, incl. Regulation of amine transport, and Gibberellin regulated protein: LSAT_6X49780, LSAT_9X19600, LSAT_3X95661, LSAT_8X88680, LSAT_2X130841
Mixed, incl. Protein of unknown function DUF620, and Purine nucleobase transmembrane transport: LSAT_8X30920, LSAT_1X23241, LSAT_0X15241, LSAT_4X162200, LSAT_1X92980, LSAT_5X86680
Mixed, incl. Protein of unknown function DUF620, and GIGANTEA: LSAT_9X90500, LSAT_3X78320, LSAT_4X162220, LSAT_1X2600, LSAT_5X113681
Mixed, incl. Gibberellin regulated protein, and Protein of unknown function DUF3537: LSAT_4X174821, LSAT_4X74180, LSAT_6X117341, LSAT_8X8941, LSAT_9X109660, LSAT_2X84540
Mixed, incl. Protein of unknown function DUF620, and Uncharacterized protein At4g22758-like: LSAT_8X45480, LSAT_3X78560, LSAT_4X25301, LSAT_1X2081, LSAT_8X127800, LSAT_2X96420
